DNA replication in Flavimobilis soli

Class: Genetic information processing. Proteins placed by automatic annotation (unreviewed entries).

Member: ribonucleoside-diphosphate reductase (EC 1.17.4.1). Genes: ATL41_2473 (A0A2A9EFK7), ATL41_2474 (A0A2A9EHG8)
  a 2'-deoxyribonucleoside 5'-diphosphate + [thioredoxin]-disulfide + H2O = a ribonucleoside 5'-diphosphate + [thioredoxin]-dithiol [RHEA:23252]
